# Hycc1
Organism: Mus musculus (translated from human by orthology)
Evidence: text mining, prediction, high-throughput screens or automatic expansion of pathway diagrams; not curated as such by hand
Identifier: Q6P9N1
Protein name: Hyccin

Text-mined or predicted regulation:
- Fos (Protein c-Fos) regulates transcription of Hycc1 [ENCODE-proximal, PAZAR, DoRothEA confidence D; PMID 20139302]
- Transcription factors without a cited paper, each regulates transcription of Hycc1: Chd2, E2f6, Ep300, Max, Spi1, Usf1 [ENCODE-distal]; Ctcf [ENCODE-distal, PAZAR, DoRothEA confidence D]; Ets1 [ARACNe-GTEx, PAZAR, DoRothEA confidence D]; Foxa1, Gata2, Gata3, Stat1, Tfap2c [PAZAR, DoRothEA confidence D]; Irf3 [ReMap, DoRothEA confidence D]; Nfya, Nfyb [ENCODE-proximal]